# Carbohydrate metabolism > starch metabolism > degradation > phosphorylation > regulatory protein (ESV1) of dikinase activities

Organism: Arabidopsis thaliana
Source: MapMan bin assignment (MapMan store resource 532)

Genes assigned to this bin (1):
- AT1G42430 (inactive purple acid phosphatase-like protein)

Identifier: 3.2.3.1.3
Parent bin: Carbohydrate metabolism > starch metabolism > degradation > phosphorylation
